Na+-translocating Fd:NADH oxidoreductase in Iodobacter ciconiae H11R3

Genome GCF_003952345.1 (Betaproteobacteria); 6 of 6 orthologous groups present.

- RnfA, Na+-translocating ferredoxin:NAD+ oxidoreductase RNF, RnfA subunit (COG4657; EC 7.2.1.2): EJO50_RS15670 (WP_206434410.1, 193 aa)
  2 reduced [2Fe-2S]-[ferredoxin] + Na(+)(in) + NAD(+) + H(+) = 2 oxidized [2Fe-2S]-[ferredoxin] + Na(+)(out) + NADH
- RnfB, Na+-translocating ferredoxin:NAD+ oxidoreductase RNF, RnfB subunit (COG2878; EC 7.2.1.2): EJO50_RS15675 (WP_125975717.1, 188 aa)
  2 reduced [2Fe-2S]-[ferredoxin] + Na(+)(in) + NAD(+) + H(+) = 2 oxidized [2Fe-2S]-[ferredoxin] + Na(+)(out) + NADH
- RnfC, Na+-translocating ferredoxin:NAD+ oxidoreductase  RNF, RnfC subunit (COG4656; EC 7.2.1.2): EJO50_RS15680 (WP_125975719.1, 695 aa)
  2 reduced [2Fe-2S]-[ferredoxin] + Na(+)(in) + NAD(+) + H(+) = 2 oxidized [2Fe-2S]-[ferredoxin] + Na(+)(out) + NADH
- RnfD, Na+-translocating ferredoxin:NAD+ oxidoreductase  RNF, RnfD subunit (COG4658; EC 7.2.1.2): EJO50_RS15685 (WP_125975721.1, 338 aa)
  2 reduced [2Fe-2S]-[ferredoxin] + Na(+)(in) + NAD(+) + H(+) = 2 oxidized [2Fe-2S]-[ferredoxin] + Na(+)(out) + NADH
- RnfE, Na+-translocating ferredoxin:NAD+ oxidoreductase  RNF, RnfE subunit (COG4660; EC 7.2.1.2): EJO50_RS15695 (WP_125975725.1, 228 aa)
  2 reduced [2Fe-2S]-[ferredoxin] + Na(+)(in) + NAD(+) + H(+) = 2 oxidized [2Fe-2S]-[ferredoxin] + Na(+)(out) + NADH
- RnfG, Na+-translocating ferredoxin:NAD+ oxidoreductase RNF, RnfG subunit (COG4659; EC 7.2.1.2): EJO50_RS15690 (WP_125975723.1, 209 aa)
  2 reduced [2Fe-2S]-[ferredoxin] + Na(+)(in) + NAD(+) + H(+) = 2 oxidized [2Fe-2S]-[ferredoxin] + Na(+)(out) + NADH
